# Sphingolipid metabolism - Drosophila melanogaster (fruit fly)
KEGG pathway dme00600
Organism: Drosophila melanogaster (fruit fly) (Eukaryotes > Animals > Insects > Diptera)
Genes are placed on KEGG's reference pathway by orthology. The organism may not use every step.
Class: Metabolism > Lipid metabolism

Sphingosine biosynthesis (module M00099, complete in this genome):
1) Palmitoyl-CoA => 3-Dehydrosphinganine. Palmitoyl-CoA + L-Serine <=> 3-Dehydrosphinganine + CoA + CO2 (R01281, EC 2.3.1.50). Catalysed by serine palmitoyltransferase: Spt-I (Dmel_CG4016), lace (Dmel_CG4162).
2) 3-Dehydrosphinganine => Sphinganine. Sphinganine + NADP+ <=> 3-Dehydrosphinganine + NADPH + H+ (R02978, EC 1.1.1.102). Catalysed by 3-dehydrosphinganine reductase: Kdsr (Dmel_CG10425).
3) Sphinganine => Dihydroceramide. Acyl-CoA + Sphinganine <=> CoA + Dihydroceramide (R06517, EC 2.3.1.291). Catalysed by sphingoid base N-palmitoyltransferase: schlank (Dmel_CG3576).
4) Dihydroceramide => N-Acylsphingosine. Dihydroceramide + 2 Ferrocytochrome b5 + Oxygen + 2 H+ <=> N-Acylsphingosine + 2 Ferricytochrome b5 + 2 H2O (R06519, EC 1.14.19.17). Catalysed by sphingolipid 4-desaturase/C4-monooxygenase: ifc (Dmel_CG9078).
5) N-Acylsphingosine => Sphingosine. N-Acylsphingosine + H2O <=> Fatty acid + Sphingosine (R01494, EC 3.5.1.23). Catalysed by alkaline ceramidase: bwa (Dmel_CG13969); neutral ceramidase: CDase (Dmel_CG1471).

Sphingosine degradation (module M00100, complete in this genome):
1) Sphingosine => Sphingosine 1-phosphate. Sphingosine + ATP <=> Sphingosine 1-phosphate + ADP (R01926, EC 2.7.1.91). Catalysed by sphingosine kinase: Sk1 (Dmel_CG1747), Sk2 (Dmel_CG32484).
2) Sphingosine 1-phosphate => Ethanolamine phosphate. Sphingosine 1-phosphate <=> Ethanolamine phosphate + Hexadecenal (R06516, EC 4.1.2.27). Catalysed by sphinganine-1-phosphate aldolase: Sply (Dmel_CG8946).

Further reactions:
* N-Acylsphingosine => Glucosylceramide. UDP-glucose + N-Acylsphingosine <=> UDP + Glucosylceramide (R01497, EC 2.4.1.80). Catalysed by ceramide glucosyltransferase: GlcT (Dmel_CG6437).
* Dihydroceramide => Sphinganine. Dihydroceramide + H2O <=> Fatty acid + Sphinganine (R06518, EC 3.5.1.23). Catalysed by neutral ceramidase: CDase.
* Sphinganine => Sphinganine 1-phosphate. ATP + Sphinganine <=> ADP + Sphinganine 1-phosphate (R02976, EC 2.7.1.91). Catalysed by sphingosine kinase: Sk1, Sk2.
* Sphinganine 1-phosphate => Ethanolamine phosphate. Sphinganine 1-phosphate <=> Ethanolamine phosphate + Hexadecanal (R02464, EC 4.1.2.27). Catalysed by sphinganine-1-phosphate aldolase: Sply.
* Sphinganine 1-phosphate => Sphinganine. Sphinganine 1-phosphate + H2O <=> Sphinganine + Orthophosphate (R06520, EC 3.1.3.4). Catalysed by phospholipid phosphatase: CG11425 (Dmel_CG11425), CG11426 (Dmel_CG11426), CG11437 (Dmel_CG11437), CG11438 (Dmel_CG11438), laza (Dmel_CG11440), wun (Dmel_CG8804), wun2 (Dmel_CG8805).
* Phytoceramide => Phytosphingosine. Phytoceramide + H2O <=> Fatty acid + Phytosphingosine (R06528, EC 3.5.1.23). Catalysed by neutral ceramidase: CDase.
* N-Acylsphingosine => Ceramide 1-phosphate. ATP + N-Acylsphingosine <=> ADP + Ceramide 1-phosphate (R01495, EC 2.7.1.138). Catalysed by ceramide kinase: Cerk (Dmel_CG16708).
* Ceramide 1-phosphate => N-Acylsphingosine. Ceramide 1-phosphate + H2O <=> N-Acylsphingosine + Orthophosphate (R06522, EC 3.1.3.4). Catalysed by phospholipid phosphatase: CG11425, CG11426, CG11437, CG11438, laza, wun, wun2.
* N-Acylsphingosine => Ceramide phosphoethanolamine. CDP-ethanolamine + N-Acylsphingosine <=> CMP + Ceramide phosphoethanolamine (R01503, EC 2.7.8.48). Catalysed by ceramide phosphoethanolamine synthase: Cpes (Dmel_CG4585).
* Sphingomyelin => N-Acylsphingosine. Sphingomyelin + H2O <=> N-Acylsphingosine + Choline phosphate (R02541, EC 3.1.4.12). Catalysed by sphingomyelin phosphodiesterase: CG3376 (Dmel_CG3376); sphingomyelin phosphodiesterase 2: nSMase (Dmel_CG12034); sphingomyelin phosphodiesterase 4: CG6962 (Dmel_CG6962).
* N-Acylsphingosine => Ceramide phosphoethanolamine. Phosphatidylethanolamine + N-Acylsphingosine <=> Ceramide phosphoethanolamine + 1,2-Diacyl-sn-glycerol (R13541, EC 2.7.8.48). Catalysed by ceramide phosphoethanolamine synthase / phosphatidylethanolamine phospholipase C: SMSr (Dmel_CG32380).
* Sphingosine => N-Acylsphingosine. Acyl-CoA + Sphingosine <=> CoA + N-Acylsphingosine (R01496, EC 2.3.1.291). Catalysed by sphingoid base N-palmitoyltransferase: schlank.
* Glucosylceramide => N-Acylsphingosine. Glucosylceramide + H2O <=> D-Glucose + N-Acylsphingosine (R01498, EC 3.2.1.45). Catalysed by glucosylceramidase: Gba1a (Dmel_CG31148), Gba1b (Dmel_CG31414); non-lysosomal glucosylceramidase: CG33090 (Dmel_CG33090).
* Lactosylceramide => Glucosylceramide. Lactosylceramide + H2O <=> Glucosylceramide + D-Galactose (R03355, EC 3.2.1.23). Catalysed by beta-galactosidase: Ect3 (Dmel_CG3132), Gal (Dmel_CG9092).
* Gangliotriaosylceramide-II3 sulfate => Lactosylceramide sulfate. Gangliotriaosylceramide-II3 sulfate + H2O <=> Lactosylceramide sulfate + N-Acetyl-D-galactosamine (R12963, EC 3.2.1.52). Catalysed by hexosaminidase: Hexo1 (Dmel_CG1318), Hexo2 (Dmel_CG1787).
* Sphingosine 1-phosphate => Sphingosine. Sphingosine 1-phosphate + H2O <=> Sphingosine + Orthophosphate (R06521, EC 3.1.3.4). Catalysed by phospholipid phosphatase: CG11425, CG11426, CG11437, CG11438, laza, wun, wun2.
* Globoside => alpha-D-Galactosyl-(1->4)-beta-D-galactosyl-(1->4)-beta-D-glucosyl-(1<->1)-ceramide. alpha-D-Galactosyl-(1->4)-beta-D-galactosyl-(1->4)-beta-D-glucosyl-(1<->1)-ceramide + N-Acetyl-D-galactosamine <=> Globoside + H2O (R04184, EC 3.2.1.52). Catalysed by hexosaminidase: Hexo1, Hexo2.
* D-Galactosyl-N-acetyl-D-galactosaminyl-(N-acetylneuraminyl)-D-galactosyl-D-glucosylceramide => N-Acetyl-D-galactosaminyl-(N-acetylneuraminyl)-D-galactosyl-D-glucosylceramide. D-Galactosyl-N-acetyl-D-galactosaminyl-(N-acetylneuraminyl)-D-galactosyl-D-glucosylceramide + H2O <=> N-Acetyl-D-galactosaminyl-(N-acetylneuraminyl)-D-galactosyl-D-glucosylceramide + D-Galactose (R04633, EC 3.2.1.23). Catalysed by beta-galactosidase: Ect3, Gal.
* N-Acetyl-D-galactosaminyl-(N-acetylneuraminyl)-D-galactosyl-D-glucosylceramide => GM3. N-Acetyl-D-galactosaminyl-(N-acetylneuraminyl)-D-galactosyl-D-glucosylceramide + H2O <=> GM3 + N-Acetyl-D-galactosamine (R04586, EC 3.2.1.52). Catalysed by hexosaminidase: Hexo1, Hexo2.
* GA1 => GA2. GA1 + H2O <=> GA2 + D-Galactose (R05112, EC 3.2.1.23). Catalysed by beta-galactosidase: Ect3, Gal.
* GA2 => Lactosylceramide. GA2 + H2O <=> Lactosylceramide + N-Acetyl-D-galactosamine (R03492, EC 3.2.1.52). Catalysed by hexosaminidase: Hexo1, Hexo2.
* D-Glucosylsphingosine => Sphingosine. D-Glucosylsphingosine + H2O <=> D-Glucose + Sphingosine (R13178, EC 3.2.1.45). Catalysed by glucosylceramidase: Gba1a, Gba1b; non-lysosomal glucosylceramidase: CG33090.

Other genes on the map:
* Sap-r (Dmel_CG12070): Saposin-related, isoform A [K12382]

Compounds on the reference map, across all species:
L-Serine; Palmitoyl-CoA; N-Acylsphingosine; Sphingosine; Ethanolamine phosphate; Sphingomyelin; Sphinganine; Sphinganine 1-phosphate; Glucosylceramide; Lactosylceramide; Psychosine; Galactosylceramide; 3-Dehydrosphinganine; Ceramide 1-phosphate; D-Glucosylsphingosine; Globoside; Lactosylceramide sulfate; Sphingosyl-phosphocholine; GM3; alpha-D-Galactosyl-(1->4)-beta-D-galactosyl-(1->4)-beta-D-glucosyl-(1<->1)-ceramide; N-Acetyl-D-galactosaminyl-(N-acetylneuraminyl)-D-galactosyl-D-glucosylceramide; D-Galactosyl-N-acetyl-D-galactosaminyl-(N-acetylneuraminyl)-D-galactosyl-D-glucosylceramide; Ceramide 2-aminoethylphosphonate; Ceramide phosphoethanolamine; Sphingosine 1-phosphate; Sulfatide; Digalactosylceramide; Digalactosylceramide sulfate; GM4; GA2; GA1; Dihydroceramide; Phytosphingosine; Phytoceramide; Gangliotriaosylceramide-II3 sulfate

Modules complete in this genome:
* Sphingosine biosynthesis (M00099)
* Sphingosine degradation (M00100)
* Ceramide biosynthesis (M00094)

Related pathways:
* Glycine, serine and threonine metabolism; Glycosphingolipid biosynthesis - lacto and neolacto series; Glycosphingolipid biosynthesis - globo and isoglobo series; Glycosphingolipid biosynthesis - ganglio series

References:
* Merrill AH Jr. De novo sphingolipid biosynthesis: a necessary, but dangerous, pathway. J Biol Chem 277:25843-6 (2002) doi:10.1074/jbc.R200009200
* Tani M et al. Purification and characterization of a neutral ceramidase from mouse liver. A single protein catalyzes the reversible reaction in which ceramide is both hydrolyzed and synthesized. J Biol Chem 275:3462-8 (2000) doi:10.1074/jbc.275.5.3462
* Hannun YA et al. Enzymes of sphingolipid metabolism: from modular to integrative signaling. Biochemistry 40:4893-903 (2001) doi:10.1021/bi002836k
* Merrill AH Jr and Wang E. Enzymes of ceramide biosynthesis. Methods Enzymol 209:427-37 (1992) PMID:1495423
* Hirschberg K et al. The long-chain sphingoid base of sphingolipids is acylated at the cytosolic surface of the endoplasmic reticulum in rat liver. Biochem J 290 ( Pt 3):751-7 (1993) PMID:8457204
* Dickson RC and Lester RL. Metabolism and selected functions of sphingolipids in the yeast Saccharomyces cerevisiae. Biochim Biophys Acta 1438:305-21 (1999) doi:10.1016/S1388-1981(99)00068-2
